Target: UPK3A
Organism: Homo sapiens
Evidence: text mining, prediction, high-throughput screens or automatic expansion of pathway diagrams; not curated as such by hand
Identifier: O75631
Protein name: Uroplakin-3a

Text-mined or predicted regulation:
EGR1 (Early growth response protein 1) regulates transcription of UPK3A [PAZAR, DoRothEA confidence D; PMID 20690147]
PPARG (Peroxisome proliferator-activated receptor gamma) induces transcription of UPK3A [GEREDB; PMID 18688264]
Transcription factors without a cited paper, each regulates transcription of UPK3A: CEBPA, CTCF, ESR1, FOXA1, GATA3, HNF4A, MITF [PAZAR, DoRothEA confidence D]; SATB1 [ReMap, DoRothEA confidence D]; TFAP2C [JASPAR, PAZAR, DoRothEA confidence C]